Clusters of the STRING functional association network
Organism: Streptomyces lincolnensis

Mostly uncharacterized, incl. Lipoprotein metabolic process, and Capsule organization: lgt, ANS63160.1, ANS63161.1, ANS63162.1, lnt, ANS63164.1, ANS63837.1, ANS63838.1, ANS63839.1, ANS63840.1, ANS63841.1, lgt-2, ANS64588.1, ANS64592.1, ANS64593.1, ANS64594.1, ANS64596.1, ANS64949.1, ANS64950.1, ANS64951.1, ANS64952.1, ANS65365.1, ANS66026.1, ANS66027.1, ANS66030.1, ANS66031.1, ANS67442.1, ANS67443.1, ANS67444.1, ANS67445.1, ANS67446.1, ANS67447.1
Mixed, incl. Capsule organization, and Prolipoprotein diacylglyceryl transferase: lgt, lgt-2, ANS64588.1, ANS64592.1, ANS64593.1, ANS64594.1, ANS64596.1, ANS64949.1, ANS64950.1, ANS64951.1, ANS64952.1, ANS65365.1, ANS66026.1, ANS66027.1, ANS66030.1, ANS66031.1, ANS67442.1, ANS67443.1, ANS67444.1, ANS67445.1, ANS67446.1, ANS67447.1
Mixed, incl. Capsule organization, and Cell inner membrane: ANS65365.1, ANS66026.1, ANS66027.1, ANS66030.1, ANS66031.1, ANS67442.1, ANS67443.1, ANS67444.1, ANS67445.1, ANS67446.1, ANS67447.1
Mixed, incl. Cell inner membrane, and D-arabinono-1,4-lactone oxidase: ANS67442.1, ANS67443.1, ANS67445.1, ANS67446.1, ANS67447.1
Clp protease, and HslUV protease complex: clpP, clpP-2, clpX, clpP-4, clpP-5, ANS67013.1, ANS67612.1
Mixed, incl. Prolipoprotein diacylglyceryl transferase, and Thioredoxin-like fold: lgt, lgt-2, ANS64588.1, ANS64592.1, ANS64593.1, ANS64594.1, ANS64596.1, ANS64949.1, ANS64950.1, ANS64951.1, ANS64952.1
Mixed, incl. Thioredoxin-like fold, and Prolipoprotein diacylglyceryl transferase: lgt-2, ANS64588.1, ANS64592.1, ANS64593.1, ANS64594.1, ANS64596.1
Mixed, incl. Prolipoprotein diacylglyceryl transferase, and Cellular response to hypoxia: lgt, ANS64949.1, ANS64950.1, ANS64951.1, ANS64952.1
Mixed, incl. DPM1-like, and O-Antigen ligase: ANS63160.1, ANS63161.1, ANS63162.1, lnt, ANS63164.1, ANS63837.1, ANS63838.1
Mixed, incl. L-methionine salvage from methylthioadenosine, and Spermidine synthase activity: ANS62274.1, ANS62275.1, ANS62276.1, ANS62366.1, ANS62367.1, ANS62368.1, ANS62874.1, mtnK, mtnD, mtnC, mtnB, mtnA, ANS64331.1, ANS64332.1, ANS64333.1, ANS64334.1, ANS64519.1, lipB, lipA, ANS64754.1, ANS64755.1, mtnA-2, ANS65840.1, ANS65841.1, ANS65842.1, ANS65843.1, ANS65844.1, ANS65845.1, mscL, speE, ANS67526.1, ANS67527.1, ANS67528.1, ANS69465.1, ANS69466.1, ANS69467.1, ANS69468.1, ANS69469.1, ANS69470.1, ANS69471.1, ANS70730.1, ANS70731.1, ANS70732.1, speE-2
Mixed, incl. L-methionine salvage from methylthioadenosine, and Penicillin and cephalosporin biosynthesis: ANS62274.1, ANS62275.1, ANS62276.1, ANS62366.1, ANS62367.1, ANS62368.1, ANS62874.1, mtnK, mtnD, mtnC, mtnB, mtnA, ANS64331.1, ANS64332.1, ANS64333.1, ANS64334.1, mtnA-2, ANS65840.1, ANS65841.1, ANS65842.1, ANS65843.1, ANS65844.1, ANS65845.1, mscL
Mixed, incl. L-methionine salvage from methylthioadenosine, and Class II aldolase/adducin N-terminal: ANS62274.1, ANS62275.1, ANS62276.1, ANS62874.1, mtnK, mtnD, mtnC, mtnB, mtnA, ANS64331.1, ANS64332.1, ANS64333.1, ANS64334.1, mtnA-2, ANS65844.1
L-methionine salvage from methylthioadenosine: mtnK, mtnD, mtnC, mtnB, mtnA, mtnA-2, ANS65844.1
Mixed, incl. Ion channel, and Putative regulatory protein: ANS65841.1, ANS65842.1, ANS65843.1, ANS65845.1, mscL
Mixed, incl. Polyamine biosynthesis, and Lipoic acid metabolism: ANS64519.1, lipB, lipA, ANS64754.1, ANS64755.1, speE, ANS67526.1, ANS67527.1, ANS67528.1, ANS69465.1, ANS69466.1, ANS69467.1, ANS69468.1, ANS69469.1, ANS69470.1, ANS69471.1, ANS70730.1, ANS70731.1, ANS70732.1, speE-2
Mixed, incl. Polyamine biosynthesis, and Amidohydrolase family: ANS64519.1, speE, ANS69465.1, ANS69466.1, ANS69467.1, ANS69468.1, ANS69469.1, ANS69470.1, ANS69471.1, ANS70730.1, ANS70731.1, ANS70732.1, speE-2
Mixed, incl. Polyamine biosynthesis, and Protein of unknown function DUF2617: ANS64519.1, speE, ANS69469.1, ANS70730.1, ANS70731.1, ANS70732.1, speE-2
Oxidoreductase activity, acting on the aldehyde or oxo group of donors, disulfide as acceptor, and Creatinase/Aminopeptidase P/Spt16, N-terminal: ANS69466.1, ANS69467.1, ANS69468.1, ANS69470.1, ANS69471.1
Mixed, incl. Lipoic acid metabolism, and Gamma-glutamyl cyclotransferase-like: lipB, lipA, ANS64754.1, ANS64755.1, ANS67526.1, ANS67527.1, ANS67528.1
Mostly uncharacterized, incl. glutaminyl-tRNA synthase (glutamine-hydrolyzing) activity, and LOG family: ANS65468.1, ANS68145.1, ANS68146.1, ANS68147.1, ANS68148.1, ANS68150.1, gatC, gatA, ANS68153.1, gatB, ANS68155.1, ANS68156.1, ANS68157.1, ANS68158.1, ANS68159.1, ANS68160.1, ANS68161.1, ANS68162.1, ANS68163.1, ANS68164.1, ANS68546.1, sepF-3, ANS68549.1, ANS68550.1, ANS68551.1
Mixed, incl. glutaminyl-tRNA synthase (glutamine-hydrolyzing) activity, and LOG family: ANS65468.1, ANS68145.1, ANS68146.1, ANS68147.1, ANS68148.1, ANS68150.1, gatC, gatA, ANS68153.1, gatB, ANS68155.1, ANS68156.1, ANS68157.1, ANS68158.1, ANS68159.1, ANS68160.1, ANS68161.1
Mixed, incl. LOG family, and Domain of unknown function DUF427: ANS68145.1, ANS68146.1, ANS68147.1, ANS68148.1, ANS68150.1, ANS68153.1
Mixed, incl. Acetyltransferase (GNAT) domain, and ubiE/COQ5 methyltransferase family: ANS68155.1, ANS68156.1, ANS68157.1, ANS68158.1, ANS68159.1
Mixed, incl. SepF-like superfamily, and Nucleoside triphosphate catabolic process: ANS68546.1, sepF-3, ANS68549.1, ANS68550.1, ANS68551.1
Mostly uncharacterized, incl. Membrane raft, and Fusaric acid resistance protein-like: ANS62702.1, ANS62790.1, ANS63422.1, ANS63424.1, ANS63625.1, ANS64153.1, ANS64330.1, ANS64421.1, ANS64520.1, ANS64715.1, ANS64825.1, ANS64871.1, ANS65246.1, ANS65278.1, ANS65331.1, ANS65479.1, ANS65606.1, ANS65610.1, ANS65760.1, ANS65833.1, ANS65983.1, ANS65984.1, ANS65988.1, ANS66117.1, ANS66247.1, ANS66389.1, ANS66399.1, ANS66473.1, ANS66507.1, ANS66532.1, ANS66533.1, ANS66534.1, ANS66786.1, ANS67033.1, ANS67365.1, ANS67373.1, ANS67562.1, ANS67576.1, ANS67836.1, ANS67866.1, ANS68010.1, ANS68250.1, ANS68251.1, ANS68257.1, ANS68319.1, ANS68431.1, ANS68432.1, ANS68777.1, ANS68895.1, ANS68900.1, ANS69038.1, ANS69409.1
Mostly uncharacterized, incl. Membrane raft, and Fusaric acid resistance protein-like: ANS62702.1, ANS62790.1, ANS63422.1, ANS63424.1, ANS63625.1, ANS64153.1, ANS64330.1, ANS64421.1, ANS64520.1, ANS64715.1, ANS64825.1, ANS64871.1, ANS65246.1, ANS65278.1, ANS65331.1, ANS65479.1, ANS65606.1, ANS65610.1, ANS65760.1, ANS65833.1, ANS65988.1, ANS66117.1, ANS66247.1, ANS66389.1, ANS66399.1, ANS66473.1, ANS66507.1, ANS66786.1, ANS67033.1, ANS67365.1, ANS67373.1, ANS67562.1, ANS67576.1, ANS67836.1, ANS67866.1, ANS68010.1, ANS68250.1, ANS68251.1, ANS68257.1, ANS68319.1, ANS68431.1, ANS68432.1, ANS68777.1, ANS68895.1, ANS68900.1, ANS69038.1, ANS69409.1
Mostly uncharacterized, incl. Membrane raft, and Translation initiation factor activity: ANS62790.1, ANS63422.1, ANS63424.1, ANS63625.1, ANS64330.1, ANS64421.1, ANS64825.1, ANS64871.1, ANS65278.1, ANS65331.1, ANS65606.1, ANS65760.1, ANS65833.1, ANS65988.1, ANS66117.1, ANS66473.1, ANS66507.1, ANS66786.1, ANS67033.1, ANS67373.1, ANS67562.1, ANS67836.1, ANS67866.1, ANS68010.1, ANS68250.1, ANS68251.1, ANS68257.1, ANS68431.1, ANS68432.1, ANS68900.1, ANS69409.1
Mixed, incl. Membrane raft, and Translation initiation factor activity: ANS62790.1, ANS64330.1, ANS64825.1, ANS64871.1, ANS65331.1, ANS65760.1, ANS65833.1, ANS65988.1, ANS66117.1, ANS66786.1, ANS67033.1, ANS67836.1, ANS68010.1, ANS68250.1, ANS68251.1, ANS68257.1, ANS68900.1, ANS69409.1
Mixed, incl. Membrane raft, and Translation initiation factor activity: ANS64330.1, ANS64825.1, ANS64871.1, ANS65760.1, ANS65833.1, ANS65988.1, ANS66117.1, ANS66786.1, ANS67033.1, ANS67836.1, ANS68010.1, ANS68257.1
Mixed, incl. DoxX, and Translation initiation factor activity: ANS64330.1, ANS64871.1, ANS66117.1, ANS66786.1, ANS67836.1
Mixed, incl. Membrane raft, and Translation initiation factor activity: ANS64825.1, ANS65760.1, ANS65833.1, ANS65988.1, ANS67033.1, ANS68010.1
Mixed, incl. YefM-like superfamily, and Ami_2: ANS63625.1, ANS65606.1, ANS66507.1, ANS67562.1, ANS67866.1
Mixed, incl. Peptidase M41, and Zincin-like metallopeptidase: ANS66976.1, ANS66979.1, tilS, ANS66981.1, ftsH
Mixed, incl. Tetratricopeptide repeat, and PAS domain: ANS62702.1, ANS64153.1, ANS64520.1, ANS64715.1, ANS65246.1, ANS65479.1, ANS65610.1, ANS66247.1, ANS66389.1, ANS66399.1, ANS67365.1, ANS67576.1, ANS68777.1, ANS68895.1, ANS69038.1
Mixed, incl. Tetratricopeptide repeat, and PAS domain: ANS62702.1, ANS64715.1, ANS65610.1, ANS66247.1, ANS66389.1, ANS67365.1, ANS67576.1, ANS68777.1, ANS68895.1, ANS69038.1
Mixed, incl. PAS domain, and YscD, cytoplasmic domain: ANS64715.1, ANS65610.1, ANS66247.1, ANS66389.1, ANS68895.1
Mixed, incl. Tetratricopeptide repeat 2, and Tetratricopeptide repeat: ANS62702.1, ANS67365.1, ANS67576.1, ANS68777.1, ANS69038.1
Mixed, incl. Protein secretion: ANS66231.1, ANS66232.1, ANS66233.1, ANS66234.1, ANS66235.1
Mixed, incl. NYN domain, and ABC-2 family transporter protein: ANS64612.1, ANS64613.1, ANS64614.1, ANS64615.1, ANS64616.1
Mostly uncharacterized, incl. Lipid translocation, and Proton-transporting ATP synthase complex, coupling factor F(o): ANS62447.1, ANS64126.1, ANS64292.1, ANS64751.1, ANS64826.1, ANS65433.1, ANS65943.1, ANS66616.1, ANS67029.1, ANS67030.1, ANS67981.1
